N(7)-methylguanine-tRNA biosynthesis in Chitinophaga arvensicola

Class: tRNA modification. Proteins placed by automatic annotation (unreviewed entries).

Member: tRNA (guanine(46)-N(7))-methyltransferase (EC 2.1.1.33). Genes: trmB (SAMN04488122_0381, A0A1I0NUM9)
  guanosine(46) in tRNA + S-adenosyl-L-methionine = N(7)-methylguanosine(46) in tRNA + S-adenosyl-L-homocysteine [RHEA:42708]
